# Arginine and proline metabolism - Mannheimia haemolytica USDA-ARS-USMARC-183
KEGG pathway mhq00330
Organism: Mannheimia haemolytica USDA-ARS-USMARC-183 (Prokaryotes > Bacteria > other Gammaproteobacteria > Mannheimia)
Projected from a reference pathway through KEGG orthologs, so not all of it need apply to this organism.
Class: Metabolism > Amino acid metabolism

Proline biosynthesis, glutamate => proline (module M00015, complete in this genome):
Step 1: L-Glutamate => L-Glutamyl 5-phosphate. ATP + L-Glutamate <=> ADP + L-Glutamyl 5-phosphate (R00239, EC 2.7.2.11). Catalysed by glutamate 5-kinase: D650_18410.
Step 2: L-Glutamyl 5-phosphate => L-Glutamate 5-semialdehyde. L-Glutamate 5-semialdehyde + Orthophosphate + NADP+ <=> L-Glutamyl 5-phosphate + NADPH + H+ (R03313, EC 1.2.1.41). Catalysed by glutamate-5-semialdehyde dehydrogenase: proA (D650_3530).
Step 3: L-Glutamate 5-semialdehyde <=> (S)-1-Pyrroline-5-carboxylate. L-Glutamate 5-semialdehyde <=> (S)-1-Pyrroline-5-carboxylate + H2O (R03314). Non-enzymatic.
Step 4: (S)-1-Pyrroline-5-carboxylate <=> L-Proline. L-Proline + NADP+ <=> (S)-1-Pyrroline-5-carboxylate + NADPH + H+ (R01251, EC 1.5.1.2). Catalysed by pyrroline-5-carboxylate reductase: D650_5420.

Proline degradation, proline => glutamate (module M00970, complete in this genome):
Step 1: L-Proline => (S)-1-Pyrroline-5-carboxylate. L-Proline + Quinone <=> (S)-1-Pyrroline-5-carboxylate + Hydroquinone (R01253, EC 1.5.5.2). Catalysed by RHH-type transcriptional regulator, proline utilization regulon repressor / proline dehydrogenase / delta 1-pyrroline-5-carboxylate dehydrogenase: D650_25100.
Step 2: (S)-1-Pyrroline-5-carboxylate <=> L-Glutamate 5-semialdehyde. L-Glutamate 5-semialdehyde <=> (S)-1-Pyrroline-5-carboxylate + H2O (R03314). Non-enzymatic.
Step 3: L-Glutamate 5-semialdehyde => L-Glutamate. L-Glutamate 5-semialdehyde + NADP+ + H2O <=> L-Glutamate + NADPH + H+ (R13148, EC 1.2.1.88). Catalysed by RHH-type transcriptional regulator, proline utilization regulon repressor / proline dehydrogenase / delta 1-pyrroline-5-carboxylate dehydrogenase: D650_25100.

Proline metabolism (module M00972, partly present):
Step 1: L-Ornithine <=> L-Glutamate 5-semialdehyde. L-Ornithine + 2-Oxoglutarate <=> L-Glutamate 5-semialdehyde + L-Glutamate (R00667, EC 2.6.1.13). Catalysed by ornithine--oxo-acid transaminase: D650_25080.
Step 2: L-Glutamate 5-semialdehyde <=> (S)-1-Pyrroline-5-carboxylate. L-Glutamate 5-semialdehyde <=> (S)-1-Pyrroline-5-carboxylate + H2O (R03314). Non-enzymatic.
Step 3: (S)-1-Pyrroline-5-carboxylate <=> L-Proline. L-Proline + NAD+ <=> (S)-1-Pyrroline-5-carboxylate + NADH + H+ (R01248, EC 1.5.1.2). Catalysed by pyrroline-5-carboxylate reductase: D650_5420. Alternatively: Reaction R01251 (D650_5420), as in step 4 of module M00015.
Step 4: L-Proline => (S)-1-Pyrroline-5-carboxylate. Reaction R01253 (D650_25100), as in step 1 of module M00970.

Further reactions:
- L-Glutamate 5-semialdehyde => L-Glutamate. L-Glutamate 5-semialdehyde + NAD+ + H2O <=> L-Glutamate + NADH + H+ (R00245, EC 1.2.1.88). Catalysed by RHH-type transcriptional regulator, proline utilization regulon repressor / proline dehydrogenase / delta 1-pyrroline-5-carboxylate dehydrogenase: D650_25100.
- (S)-1-Pyrroline-5-carboxylate => L-Glutamate. (S)-1-Pyrroline-5-carboxylate + NAD+ + 2 H2O <=> L-Glutamate + NADH + H+ (R00707, EC 1.2.1.88). Catalysed by RHH-type transcriptional regulator, proline utilization regulon repressor / proline dehydrogenase / delta 1-pyrroline-5-carboxylate dehydrogenase: D650_25100.
- L-1-Pyrroline-3-hydroxy-5-carboxylate => Hydroxyproline. Hydroxyproline + NAD+ <=> L-1-Pyrroline-3-hydroxy-5-carboxylate + NADH + H+ (R03291, EC 1.5.1.2). Catalysed by pyrroline-5-carboxylate reductase: D650_5420.
- L-1-Pyrroline-3-hydroxy-5-carboxylate => Hydroxyproline. Hydroxyproline + NADP+ <=> L-1-Pyrroline-3-hydroxy-5-carboxylate + NADPH + H+ (R03293, EC 1.5.1.2). Catalysed by pyrroline-5-carboxylate reductase: D650_5420.
- L-4-Hydroxyglutamate semialdehyde => L-erythro-4-Hydroxyglutamate. L-erythro-4-Hydroxyglutamate + NADH + H+ <=> L-4-Hydroxyglutamate semialdehyde + NAD+ + H2O (R05051, EC 1.2.1.88). Catalysed by RHH-type transcriptional regulator, proline utilization regulon repressor / proline dehydrogenase / delta 1-pyrroline-5-carboxylate dehydrogenase: D650_25100.
- L-erythro-4-Hydroxyglutamate => (4R)-4-Hydroxy-2-oxoglutarate. L-erythro-4-Hydroxyglutamate + 2-Oxoglutarate <=> (4R)-4-Hydroxy-2-oxoglutarate + L-Glutamate (R05052, EC 2.6.1.1). Catalysed by aspartate aminotransferase: D650_11570.
- L-1-Pyrroline-3-hydroxy-5-carboxylate => L-erythro-4-Hydroxyglutamate. L-1-Pyrroline-3-hydroxy-5-carboxylate + NAD+ + 2 H2O <=> L-erythro-4-Hydroxyglutamate + NADH + H+ (R04444, EC 1.2.1.88). Catalysed by RHH-type transcriptional regulator, proline utilization regulon repressor / proline dehydrogenase / delta 1-pyrroline-5-carboxylate dehydrogenase: D650_25100.
- L-1-Pyrroline-3-hydroxy-5-carboxylate => L-erythro-4-Hydroxyglutamate. L-1-Pyrroline-3-hydroxy-5-carboxylate + NADP+ + 2 H2O <=> L-erythro-4-Hydroxyglutamate + NADPH + H+ (R04445, EC 1.2.1.88). Catalysed by RHH-type transcriptional regulator, proline utilization regulon repressor / proline dehydrogenase / delta 1-pyrroline-5-carboxylate dehydrogenase: D650_25100.

Compounds on the reference map, across all species:
Peptide; S-Adenosyl-L-methionine; Pyruvate; L-Glutamate; Glyoxylate; L-Arginine; L-Ornithine; Urea; Putrescine; L-Proline; Agmatine; Sarcosine; p-Coumaroyl-CoA; Creatine; Spermidine; 4-Aminobutanoate; Feruloyl-CoA; 5-Aminopentanoate; N-Carbamoylputrescine; L-Aspartate 4-semialdehyde; Nitric oxide; 4-Aminobutyraldehyde; Guanidinoacetate; Spermine; D-Proline; Creatinine; Homocarnosine; 1,3-Diaminopropane; 4-Guanidinobutanoate; N-Carbamoylsarcosine; 5-Amino-2-oxopentanoic acid; S-Adenosylmethioninamine; Hydroxyproline; L-Glutamate 5-semialdehyde; N-Acetyl-L-glutamate 5-semialdehyde; Nopaline; Phosphocreatine; N-Methylhydantoin; 4-Guanidinobutanal; N-Acetylputrescine; 4-Acetamidobutanoate; 4-Guanidinobutanamide; Phosphoguanidinoacetate; L-Glutamyl 5-phosphate; N2-Succinyl-L-arginine; Norspermidine; N2-Succinyl-L-ornithine; 1-Pyrroline-2-carboxylate; 5-Guanidino-2-oxopentanoate; (S)-1-Pyrroline-5-carboxylate; Octopine; L-1-Pyrroline-3-hydroxy-5-carboxylate; trans-3-Hydroxy-L-proline; N-Succinyl-L-glutamate; N-Succinyl-L-glutamate 5-semialdehyde; N(omega)-Hydroxyarginine; N4-Acetylaminobutanal; L-4-Hydroxyglutamate semialdehyde; L-Arginine phosphate; (4R)-4-Hydroxy-2-oxoglutarate; L-erythro-4-Hydroxyglutamate; Feruloylputrescine; gamma-L-Glutamylputrescine; gamma-Glutamyl-gamma-aminobutyraldehyde; 4-(L-gamma-Glutamylamino)butanoate; Carboxyspermidine; Carboxynorspermidine; p-Coumaroylputrescine; cis-3-Hydroxy-L-proline; N1-(3-Aminopropyl)agmatine; N1-[(S)-3-amino-3-carboxypropyl]agmatine

Modules complete in this genome:
- Proline biosynthesis, glutamate => proline (M00015)
- Proline degradation, proline => glutamate (M00970)

Related pathways:
- Citrate cycle (TCA cycle); Arginine biosynthesis; Alanine, aspartate and glutamate metabolism; Glycine, serine and threonine metabolism; Cysteine and methionine metabolism; Lysine degradation; D-Amino acid metabolism; Glutathione metabolism; Glyoxylate and dicarboxylate metabolism; Butanoate metabolism; Pantothenate and CoA biosynthesis
